Oxalate degradation in Streptomyces dysideae

Class: Metabolic intermediate degradation. Proteins placed by automatic annotation (unreviewed entries).

Sub-pathway: CO(2) and formate from oxalate
Step 1 of 2: formyl-CoA transferase (EC 2.8.3.16). Genes: frc (AQJ91_17320, A0A117S0L9)
  formyl-CoA + oxalate = oxalyl-CoA + formate [RHEA:16545]
